MapMan bin: Coenzyme metabolism > phylloquinone biosynthesis
Species: Medicago truncatula
Database: MapMan bin assignment (PLAZA 5.0)
Identifier: 7.14
Parent bin: Coenzyme metabolism
Child terms with annotated genes: Coenzyme metabolism > phylloquinone biosynthesis > salvage phytyl-diphosphate biosynthesis (2); Coenzyme metabolism > phylloquinone biosynthesis > isochorismate synthase (ICS) (2); Coenzyme metabolism > phylloquinone biosynthesis > multifunctional phylloquinone biosynthesis protein (PHYLLO) (1); Coenzyme metabolism > phylloquinone biosynthesis > 2-succinylbenzoate:CoA ligase (MenE) (1); Coenzyme metabolism > phylloquinone biosynthesis > 1,4-dihydroxy-2-naphthoyl-CoA synthase (MenB/DHNS) (1); Coenzyme metabolism > phylloquinone biosynthesis > 1,4-dihydroxy-2-naphthoyl-CoA thioesterase (MenH/DHNAT) (2); Coenzyme metabolism > phylloquinone biosynthesis > 1,4-dihydroxy-2-naphtoate-phytyltransferase (MenA/ABC4) (1); Coenzyme metabolism > phylloquinone biosynthesis > 2-phytyl-1,4-naphthoquinone methyltransferase (MenG) (1)

Coenzyme metabolism > phylloquinone biosynthesis > salvage phytyl-diphosphate biosynthesis (2):
Medtr2g073380, Medtr7g055620

Coenzyme metabolism > phylloquinone biosynthesis > isochorismate synthase (ICS) (2):
- Medtr4g076520
- Medtr7g011400

Coenzyme metabolism > phylloquinone biosynthesis > multifunctional phylloquinone biosynthesis protein (PHYLLO) (1):
Medtr8g069840

Coenzyme metabolism > phylloquinone biosynthesis > 2-succinylbenzoate:CoA ligase (MenE) (1):
Medtr2g030240

Coenzyme metabolism > phylloquinone biosynthesis > 1,4-dihydroxy-2-naphthoyl-CoA synthase (MenB/DHNS) (1):
- Medtr8g064990

Coenzyme metabolism > phylloquinone biosynthesis > 1,4-dihydroxy-2-naphthoyl-CoA thioesterase (MenH/DHNAT) (2):
Medtr2g045050, Medtr2g045080

Coenzyme metabolism > phylloquinone biosynthesis > 1,4-dihydroxy-2-naphtoate-phytyltransferase (MenA/ABC4) (1):
- Medtr4g094100

Coenzyme metabolism > phylloquinone biosynthesis > 2-phytyl-1,4-naphthoquinone methyltransferase (MenG) (1):
Medtr5g033700
